Tetrahydrobiopterin biosynthesis in Syphacia muris

Class: Cofactor biosynthesis. Proteins placed by automatic annotation (unreviewed entries).

Other members. Genes: A0A0N5ASG4
